MapMan bin: Carbohydrate metabolism > nucleotide sugar biosynthesis > UDP-N-acetylglucosamine biosynthesis > salvage biosynthesis
Species: Ananas comosus
Database: MapMan bin assignment (PLAZA 5.0)
Identifier: 3.13.9.2
Parent bin: Carbohydrate metabolism > nucleotide sugar biosynthesis > UDP-N-acetylglucosamine biosynthesis
Child terms with annotated genes: Carbohydrate metabolism > nucleotide sugar biosynthesis > UDP-N-acetylglucosamine biosynthesis > salvage biosynthesis > N-acetylglucosamine kinase (2)

Carbohydrate metabolism > nucleotide sugar biosynthesis > UDP-N-acetylglucosamine biosynthesis > salvage biosynthesis > N-acetylglucosamine kinase (2):
Aco005074 LOC109718265
